Proline degradation in Crossiella CA-258035

Genome GCF_030064675.1 (Actinomycetota); 2 of 2 orthologous groups present.

- AdhE, Succinate-semialdehyde dehydrogenase (COG1012; EC 1.2.1.16): N8J89_RS04215 (WP_283663038.1, 288 aa), N8J89_RS04220 (WP_283663039.1, 479 aa), N8J89_RS04940 (WP_283663166.1, 542 aa), N8J89_RS06155 (WP_283663383.1, 710 aa), N8J89_RS06365 (WP_283663420.1, 879 aa), N8J89_RS06800 (WP_283663497.1, 457 aa), N8J89_RS10330 (WP_283664107.1, 485 aa), N8J89_RS10415 (WP_283664123.1, 414 aa), N8J89_RS10455 (WP_283664130.1, 504 aa), N8J89_RS11145 (WP_283664254.1, 505 aa), N8J89_RS13260 (WP_283664644.1, 503 aa), N8J89_RS15890 (WP_283665119.1, 557 aa), N8J89_RS15970 (WP_283665133.1, 485 aa), N8J89_RS15975 (WP_283665134.1, 492 aa), N8J89_RS19530 (WP_283665807.1, 453 aa), N8J89_RS21625 (WP_283658808.1, 455 aa), N8J89_RS22625 (WP_283658991.1, 451 aa), N8J89_RS23375 (WP_283659134.1, 490 aa), N8J89_RS26845 (WP_283659787.1, 485 aa), N8J89_RS27010 (WP_283659816.1, 521 aa), N8J89_RS28000 (WP_283659994.1, 497 aa), N8J89_RS29285 (WP_283660221.1, 453 aa), N8J89_RS30595 (WP_283660462.1, 542 aa), N8J89_RS30860 (WP_283660513.1, 499 aa), N8J89_RS35080 (WP_283661238.1, 494 aa), N8J89_RS35290 (WP_283661272.1, 863 aa), N8J89_RS37950 (WP_283661735.1, 485 aa), N8J89_RS40160 (WP_283662078.1, 495 aa)
- PutA, Proline dehydrogenase (COG0506; EC 1.5.5.2): N8J89_RS39275 (WP_252483403.1, 308 aa)
